Protein homeostasis > protein quality control > ribosome-associated chaperone activities > co-chaperone (Jjj1)
Brassica oleracea, MapMan bin assignment (PLAZA 5.0)

Identifier: 19.1.2.2
Parent bin: Protein homeostasis > protein quality control > ribosome-associated chaperone activities

Genes assigned to this bin (2):
- BolC2t09208H
- BolC6t38462H
